AGORA2 Afipia birgiae 34632: Biotin metabolism
Organism: Afipia birgiae 34632
8 reactions and 11 genes.

1. 8-amino-7-oxononanoate synthase (AOXSr), EC 2.3.1.47
   L-alanine + proton + Pimeloyl-CoA ⇌ 8-Amino-7-oxononanoate + Carbon dioxide + Coenzyme A  (cytosol)

2. adenosylmethionine-8-amino-7-oxononanoate transaminase (AMAOTr), EC 2.6.1.62
   8-Amino-7-oxononanoate + S-Adenosyl-L-methionine ⇌ S-Adenosyl-4-methylthio-2-oxobutanoate + 7,8-Diaminononanoate  (cytosol)
   Genes: 1197906.5.741.peg

3. dethiobiotin synthase (DBTS), EC 6.3.3.3
   ATP + Carbon dioxide + 7,8-Diaminononanoate → ADP + Dethiobiotin + 3 proton + hydrogenphosphate  (cytosol)
   Genes: 1197906.5.740.peg

4. Biotin synthase (BTS4), EC 2.8.1.6
   S-Adenosyl-L-methionine + Dethiobiotin + Sulfur → Biotin + 5-Deoxyadenosine + proton + L-methionine  (cytosol)
   Genes: 1197906.5.76.peg

5. 8-amino-7-oxononanoate synthase (pimeloyl-ACP) (AOXSr2), EC 2.3.1.47
   L-alanine + proton + Pimeloyl-ACP ⇌ 8-Amino-7-oxononanoate + acyl carrier protein + Carbon dioxide  (cytosol)
   Genes: 1197906.5.peg.739

6. biotin-[acetyl-CoA-carboxylase] ligase, irreversible (BACCLi), EC 6.2.1.11, 6.3.4.9, 6.3.4.10, 6.3.4.11, 6.3.4.15
   Biotinyl-5-AMP + Diphosphate → ATP + Biotin + proton  (cytosol)
   Genes: g.25402.CDS.1131 or g.25402.CDS.2658

7. biotin-carboxyl-carrier-protein:carbon-dioxide ligase (ADP-forming) (BTNCLi)
   Holocarboxylase (biotin covalent bound to Lys residue of apoC) + ATP + Bicarbonate → ADP + Carboxybiotin-carboxyl-carrier protein + proton + hydrogenphosphate  (cytosol)
   Genes: g.25402.CDS.2902 and (g.25402.CDS.2058 or g.25402.CDS.3795) and unknown genes

8. Biotinidase (Biotin) (BTND1), EC 3.5.1.12
   Biocytin + Water → Biotin + L-lysine  (cytosol)
   Genes: g.25402.CDS.4852 or g.25402.CDS.2247